# RNA polymerase - Lodderomyces elongisporus
KEGG pathway lel03020
Organism: Lodderomyces elongisporus (Eukaryotes > Fungi > Ascomycetes > Pichiomycetes)
Genes are placed on KEGG's reference pathway by orthology. The organism may not use every step.
Class: Genetic Information Processing > Transcription

Genes
- RPB2 (PVL30_001397): DNA-directed RNA polymerase II subunit RPB2 [K03010; EC 2.7.7.6]
- RPB1 (PVL30_002330): DNA-directed RNA polymerase II subunit RPB1 [K03006; EC 2.7.7.6]
- rpb3 (PVL30_004318): RNA polymerase II subunit 3 [K03011]
- RPB11 (PVL30_001342): DNA-directed RNA polymerase II core subunit [K03008]
- RPB4 (PVL30_001924): RNA polymerase B [K03012]
- RPB7 (PVL30_001395): DNA-directed RNA polymerase II subunit [K03015]
- RPB9 (PVL30_003296): DNA-directed RNA polymerase II core subunit rpb9 [K03017]
- RET1 (PVL30_002777): DNA-directed RNA polymerase III core subunit ret1 [K03021; EC 2.7.7.6]
- RPC1 (PVL30_004406): DNA-directed RNA polymerase III subunit [K03018; EC 2.7.7.6]
- RPC19 (PVL30_000206): RNA polymerase subunit AC19 [K03020]
- RPC40 (PVL30_000597): DNA-directed RNA polymerase core subunit rpc40 [K03027]
- RPC82 (PVL30_000015): RNA polymerase III subunit C82 [K03023]
- RPC53 (PVL30_003913): RNA polymerase III subunit C53 [K03026]
- PVL30_004997: uncharacterized protein [K14721]
- RPC34 (PVL30_005569): 34-kDa subunit of RNA polymerase III (C) [K03025]
- RPC31 (PVL30_000096): DNA-directed RNA polymerase III subunit C31 [K03024]
- rpc25 (PVL30_001744): DNA-directed RNA polymerase III complex subunit Rpc25 [K03022]
- PVL30_004837: uncharacterized protein [K25304]
- RPC11 (PVL30_002320): RNA polymerase III C11 subunit [K03019]
- PVL30_005031: uncharacterized protein [K03002; EC 2.7.7.6]
- PVL30_000473: uncharacterized protein [K02999; EC 2.7.7.6]
- RPA12 (PVL30_003305): DNA-directed RNA polymerase I core subunit rpa12 [K03000]
- RPA34 (PVL30_000445): DNA-directed RNA polymerase I subunit [K03003]
- PVL30_000058: uncharacterized protein [K03004]
- RPA49 (PVL30_001224): DNA-directed RNA polymerase I subunit rpa49 [K03005]
- RPB5 (PVL30_003062): DNA-directed RNA polymerases II 24 kDa polypeptide (RNA polymerase II subunit 5) [K03013]
- RPO26 (PVL30_004668): subunit common to RNA polymerases I, II, and III [K03014]
- RPB8 (PVL30_002757): DNA-directed RNA polymerases I, II, and III subunit RPABC3 [K03016]
- RPB10 (PVL30_004098): DNA-directed RNA Polymerase II subunit L [K03007]
